A KEGG organism pathway
Organism: Sitophilus oryzae (rice weevil) (Eukaryotes > Animals > Insects > Coleoptera)
Projected from a reference pathway through KEGG orthologs, so not all of it need apply to this organism.

[Reaction sequence 1]
Step 1: L-Glutamate => gamma-L-Glutamyl-L-cysteine. ATP + L-Glutamate + L-Cysteine <=> ADP + Orthophosphate + gamma-L-Glutamyl-L-cysteine (R00894, EC 6.3.2.2). Catalysed by glutamate---cysteine ligase catalytic subunit: 115876280; glutamate---cysteine ligase regulatory subunit: Gclm (115882987).
Step 2: gamma-L-Glutamyl-L-cysteine => Glutathione. ATP + gamma-L-Glutamyl-L-cysteine + Glycine <=> ADP + Orthophosphate + Glutathione (R00497, EC 6.3.2.3). Catalysed by glutathione synthase: 115884886.

[Further reactions]
  gamma-L-Glutamyl-L-cysteine => L-Cysteine + 5-Oxoproline. gamma-L-Glutamyl-L-cysteine <=> 5-Oxoproline + L-Cysteine (R02743, EC 4.3.2.9). Catalysed by gamma-glutamylcyclotransferase: 115880219.
  5-Oxoproline => L-Glutamate. ATP + 5-Oxoproline + 2 H2O <=> ADP + Orthophosphate + L-Glutamate (R00251, EC 3.5.2.9). Catalysed by 5-oxoprolinase (ATP-hydrolysing): 115888915.
  Glutathione => Glutathione disulfide. Hydrogen peroxide + 2 Glutathione <=> Glutathione disulfide + 2 H2O (R00274, EC 1.11.1.9). Catalysed by glutathione peroxidase: 115874705, Gtpx (115880419).
  Glutathione => Cys-Gly + L-Glutamate. Glutathione + H2O <=> Cys-Gly + L-Glutamate (R00494, EC 3.4.19.13). Catalysed by gamma-glutamyltranspeptidase / glutathione hydrolase: 115882135; gamma-glutamyltranspeptidase / glutathione hydrolase / leukotriene-C4 hydrolase: 115888233, 115888550.
  Cys-Gly => Glycine + L-Cysteine. Cys-Gly + H2O <=> L-Cysteine + Glycine (R00899, EC 3.4.11.1, 3.4.11.2). Catalysed by leucyl aminopeptidase: 115878013, 115891708; aminopeptidase N: 115876169, 115879725, 115882257, 115884542, 115891149; cytosol aminopeptidase: 115877869.
  Glutathione + L-Amino acid => (5-L-Glutamyl)-L-amino acid + Cys-Gly. Glutathione + L-Amino acid <=> Cys-Gly + (5-L-Glutamyl)-L-amino acid (R01262, EC 2.3.2.2). Catalysed by gamma-glutamyltranspeptidase / glutathione hydrolase: 115882135; gamma-glutamyltranspeptidase / glutathione hydrolase / leukotriene-C4 hydrolase: 115888233, 115888550.
  (5-L-Glutamyl)-L-amino acid <=> 5-Oxoproline + L-Amino acid (R03749, EC 4.3.2.9). Catalysed by gamma-glutamylcyclotransferase: 115880219.
  Glutathione => Glutathione disulfide. Lipid hydroperoxide + 2 Glutathione <=> Lipid + Glutathione disulfide + 2 H2O (R03167, EC 1.11.1.12). Catalysed by phospholipid-hydroperoxide glutathione peroxidase: 115874706, 115877136, 115880649, 115880650.
  RX + Glutathione => R-S-Glutathione. RX + Glutathione <=> Halide + R-S-Glutathione (R03522, EC 2.5.1.18). Catalysed by glutathione S-transferase: 115874120, 115874758, 115877807, 115879185, GstT3 (115879348), 115879393, 115880371, 115880704, 115880762, 115880770, 115880781, 115880910, 115882701, 115882869, 115882959, 115884405, gfzf (115885649), 115887769, 115889119, 115889638, 115889740, 115890169, 115891427; prostaglandin-H2 D-isomerase / glutathione transferase: 115874219, 115877142, 115883965, 115884043, 115884191, 115885946, 115887323, 115887876.
  R-S-Glutathione => R-S-Cysteinylglycine + L-Glutamate. R-S-Glutathione + H2O <=> R-S-Cysteinylglycine + L-Glutamate (R03916, EC 2.3.2.2). Catalysed by gamma-glutamyltranspeptidase / glutathione hydrolase: 115882135; gamma-glutamyltranspeptidase / glutathione hydrolase / leukotriene-C4 hydrolase: 115888233, 115888550.
  R-S-Cysteinylglycine => S-Substituted L-cysteine + Glycine. R-S-Cysteinylglycine + H2O <=> S-Substituted L-cysteine + Glycine (R04951, EC 3.4.11.1, 3.4.11.2). Catalysed by leucyl aminopeptidase: 115878013, 115891708; aminopeptidase N: 115876169, 115879725, 115882257, 115884542, 115891149; cytosol aminopeptidase: 115877869.
  Glutathione <=> Cys-Gly + 5-Oxoproline (R11861, EC 4.3.2.7). Catalysed by glutathione-specific gamma-glutamylcyclotransferase: 115879155, 115882304.
  Glutathione => Glutathione disulfide. 2 Glutathione + ROOH <=> Glutathione disulfide + H2O + ROH (R12578, EC 1.11.1.27). Catalysed by peroxiredoxin 6: 115890845.
  Tryparedoxin => Tryparedoxin disulfide. 2'-Deoxyribonucleoside diphosphate + Tryparedoxin disulfide + H2O <=> Ribonucleoside diphosphate + Tryparedoxin (R08363, EC 1.17.4.1). Catalysed by ribonucleoside-diphosphate reductase subunit M1: 115874541, 115874542; ribonucleoside-diphosphate reductase subunit M2: RnrS (115877285).
  Trypanothione => Trypanothione disulfide. 2'-Deoxyribonucleoside diphosphate + Trypanothione disulfide + H2O <=> Ribonucleoside diphosphate + Trypanothione (R08364, EC 1.17.4.1). Catalysed by ribonucleoside-diphosphate reductase subunit M1: 115874541, 115874542; ribonucleoside-diphosphate reductase subunit M2: RnrS.
  NADP+ => NADPH. Isocitrate + NADP+ <=> 2-Oxoglutarate + CO2 + NADPH + H+ (R00267, EC 1.1.1.42). Catalysed by isocitrate dehydrogenase: Idh (115875575), 115891589.
  NADP+ => NADPH. 6-Phospho-D-gluconate + NADP+ <=> D-Ribulose 5-phosphate + CO2 + NADPH + H+ (R01528, EC 1.1.1.44). Catalysed by 6-phosphogluconate dehydrogenase: 115885429.
  NADP+ => NADPH. beta-D-Glucose 6-phosphate + NADP+ <=> D-Glucono-1,5-lactone 6-phosphate + NADPH + H+ (R02736, EC 1.1.1.363, 1.1.1.49). Catalysed by glucose-6-phosphate 1-dehydrogenase: Zw (115876635).
  L-Ornithine => Putrescine. L-Ornithine <=> Putrescine + CO2 (R00670, EC 4.1.1.17). Catalysed by ornithine decarboxylase: 115877449.
  Putrescine => Spermidine. S-Adenosylmethioninamine + Putrescine <=> 5'-Methylthioadenosine + Spermidine (R01920, EC 2.5.1.16). Catalysed by spermidine synthase: 115885042.
  Cadaverine => Aminopropylcadaverine. S-Adenosylmethioninamine + Cadaverine <=> 5'-Methylthioadenosine + Aminopropylcadaverine (R08359, EC 2.5.1.16). Catalysed by spermidine synthase: 115885042.

Name of this pathway: Glutathione metabolism - Sitophilus oryzae (rice weevil)
KEGG pathway soy00480
Class: Metabolism > Metabolism of other amino acids

[Modules complete in this genome]
  Glutathione biosynthesis, glutamate => glutathione (M00118)
